A KEGG organism pathway
Organism: Lysinibacillus louembei (Prokaryotes > Bacteria > Bacilli > Lysinibacillus)
Genes are placed on KEGG's reference pathway by orthology. The organism may not use every step.

Reaction sequence 1 (genes listed for only part of it)
1) D-Glyceraldehyde 3-phosphate + Pyruvate <=> 1-Deoxy-D-xylulose 5-phosphate. Pyruvate + D-Glyceraldehyde 3-phosphate <=> 1-Deoxy-D-xylulose 5-phosphate + CO2 (R05636, EC 2.2.1.7). Catalysed by 1-deoxy-D-xylulose-5-phosphate synthase: dxs (R6U77_13690).
2) 1-Deoxy-D-xylulose 5-phosphate => 2-C-Methyl-D-erythritol 4-phosphate. 2-C-Methyl-D-erythritol 4-phosphate + NADP+ <=> 1-Deoxy-D-xylulose 5-phosphate + NADPH + H+ (R05688, EC 1.1.1.267). Catalysed by 1-deoxy-D-xylulose-5-phosphate reductoisomerase: dxr (R6U77_18815).
3) 2-C-Methyl-D-erythritol 4-phosphate => 4-(Cytidine 5'-diphospho)-2-C-methyl-D-erythritol. 2-C-Methyl-D-erythritol 4-phosphate + CTP <=> 4-(Cytidine 5'-diphospho)-2-C-methyl-D-erythritol + Diphosphate (R05633, EC 2.7.7.60). Catalysed by 2-C-methyl-D-erythritol 4-phosphate cytidylyltransferase: ispD (R6U77_05670).
4) 4-(Cytidine 5'-diphospho)-2-C-methyl-D-erythritol => 2-Phospho-4-(cytidine 5'-diphospho)-2-C-methyl-D-erythritol. 4-(Cytidine 5'-diphospho)-2-C-methyl-D-erythritol + ATP <=> 2-Phospho-4-(cytidine 5'-diphospho)-2-C-methyl-D-erythritol + ADP (R05634, EC 2.7.1.148). Catalysed by 4-diphosphocytidyl-2-C-methyl-D-erythritol kinase: ispE (R6U77_04500).
5) 2-Phospho-4-(cytidine 5'-diphospho)-2-C-methyl-D-erythritol => 2-C-Methyl-D-erythritol 2,4-cyclodiphosphate. 2-Phospho-4-(cytidine 5'-diphospho)-2-C-methyl-D-erythritol <=> 2-C-Methyl-D-erythritol 2,4-cyclodiphosphate + CMP (R05637, EC 4.6.1.12). Catalysed by 2-C-methyl-D-erythritol 2,4-cyclodiphosphate synthase: ispF (R6U77_05685).
6) 2-C-Methyl-D-erythritol 2,4-cyclodiphosphate => 1-Hydroxy-2-methyl-2-butenyl 4-diphosphate. 2-C-Methyl-D-erythritol 2,4-cyclodiphosphate + 2 Reduced ferredoxin <=> 1-Hydroxy-2-methyl-2-butenyl 4-diphosphate + H2O + 2 Oxidized ferredoxin (R08689, EC 1.17.7.1). Catalysed by (E)-4-hydroxy-3-methylbut-2-enyl-diphosphate synthase: ispG (R6U77_16640). Alternatively: 1-Hydroxy-2-methyl-2-butenyl 4-diphosphate + H2O + Oxidized flavodoxin <=> 2-C-Methyl-D-erythritol 2,4-cyclodiphosphate + Reduced flavodoxin (R10859, EC 1.17.7.3). Catalysed by (E)-4-hydroxy-3-methylbut-2-enyl-diphosphate synthase: ispG.
7) 1-Hydroxy-2-methyl-2-butenyl 4-diphosphate => Isopentenyl diphosphate. 1-Hydroxy-2-methyl-2-butenyl 4-diphosphate + 2 Reduced ferredoxin + 2 H+ <=> Isopentenyl diphosphate + 2 Oxidized ferredoxin + H2O (R05884, EC 1.17.7.4). Catalysed by 4-hydroxy-3-methylbut-2-en-1-yl diphosphate reductase: R6U77_16785.
8) Isopentenyl diphosphate <=> Dimethylallyl diphosphate. Reaction R01123. No gene is listed for this step.

Reaction sequence 2
1) Dimethylallyl diphosphate + Isopentenyl diphosphate => Geranyl diphosphate. Dimethylallyl diphosphate + Isopentenyl diphosphate <=> Diphosphate + Geranyl diphosphate (R01658, EC 2.5.1.1). Catalysed by geranylgeranyl diphosphate synthase, type II: R6U77_13685.
2) Geranyl diphosphate + Isopentenyl diphosphate => trans,trans-Farnesyl diphosphate. Geranyl diphosphate + Isopentenyl diphosphate <=> Diphosphate + trans,trans-Farnesyl diphosphate (R02003, EC 2.5.1.10). Catalysed by geranylgeranyl diphosphate synthase, type II: R6U77_13685.
3) trans,trans-Farnesyl diphosphate + Isopentenyl diphosphate => Geranylgeranyl diphosphate. trans,trans-Farnesyl diphosphate + Isopentenyl diphosphate <=> Diphosphate + Geranylgeranyl diphosphate (R02061, EC 2.5.1.29). Catalysed by geranylgeranyl diphosphate synthase, type II: R6U77_13685.

Further reactions
* Acetyl-CoA <=> Acetoacetyl-CoA. 2 Acetyl-CoA <=> CoA + Acetoacetyl-CoA (R00238, EC 2.3.1.9). Catalysed by acetyl-CoA C-acetyltransferase: R6U77_02330.
* 1-Hydroxy-2-methyl-2-butenyl 4-diphosphate => Dimethylallyl diphosphate. Dimethylallyl diphosphate + 2 Oxidized ferredoxin + H2O <=> 1-Hydroxy-2-methyl-2-butenyl 4-diphosphate + 2 Reduced ferredoxin + 2 H+ (R08210, EC 1.17.7.4). Catalysed by 4-hydroxy-3-methylbut-2-en-1-yl diphosphate reductase: R6U77_16785.
* trans,trans-Farnesyl diphosphate => di-trans,poly-cis-Undecaprenyl diphosphate. trans,trans-Farnesyl diphosphate + 8 Isopentenyl diphosphate <=> di-trans,poly-cis-Undecaprenyl diphosphate + 8 Diphosphate (R06447, EC 2.5.1.31). Catalysed by undecaprenyl diphosphate synthase: R6U77_18825.
* trans,trans-Farnesyl diphosphate => all-trans-Heptaprenyl diphosphate. trans,trans-Farnesyl diphosphate + 4 Isopentenyl diphosphate <=> all-trans-Heptaprenyl diphosphate + 4 Diphosphate (R09247, EC 2.5.1.30). Catalysed by heptaprenyl diphosphate synthase component 1: R6U77_17825; heptaprenyl diphosphate synthase component 2: hepT (R6U77_17815).

Compounds on the reference map, across all species
Pyruvate; Acetyl-CoA; D-Glyceraldehyde 3-phosphate; Isopentenyl diphosphate; Dimethylallyl diphosphate; Acetoacetyl-CoA; Geranyl diphosphate; Geranylgeranyl diphosphate; (S)-3-Hydroxy-3-methylglutaryl-CoA; (R)-Mevalonate; trans,trans-Farnesyl diphosphate; (R)-5-Phosphomevalonate; (2E,6E)-Farnesol; (R)-5-Diphosphomevalonate; all-trans-Hexaprenyl diphosphate; cis-1,4-Polyisoprene; 2-trans,6-trans-Farnesal; all-trans-Nonaprenyl diphosphate; all-trans-Octaprenyl diphosphate; all-trans-Heptaprenyl diphosphate; Protein C-terminal S-farnesyl-L-cysteine; di-trans,poly-cis-Undecaprenyl diphosphate; Protein C-terminal S-farnesyl-L-cysteine methyl ester; Phytyl diphosphate; ditrans,polycis-Polyprenyl diphosphate; Polyprenol; 2-C-Methyl-D-erythritol 4-phosphate; 4-(Cytidine 5'-diphospho)-2-C-methyl-D-erythritol; 2-Phospho-4-(cytidine 5'-diphospho)-2-C-methyl-D-erythritol; 1-Deoxy-D-xylulose 5-phosphate; 2-C-Methyl-D-erythritol 2,4-cyclodiphosphate; 1-Hydroxy-2-methyl-2-butenyl 4-diphosphate; Isoprene; 2-cis,6-trans-Farnesyl diphosphate; all-trans-Decaprenyl diphosphate; trans,octacis-Decaprenyl diphosphate; Farnesylcysteine; 2-cis,6-cis-Farnesyl diphosphate; tritrans,heptacis-Undecaprenyl diphosphate; trans,polycis-Polyprenyl diphosphate; S-Farnesyl protein; trans,trans-Farnesyl phosphate; Isopentenyl phosphate; (R)-Mevalonate 3-phosphate; (R)-Mevalonate 3,5-bisphosphate; trans-Anhydromevalonate 5-phosphate

The pathway described above: Terpenoid backbone biosynthesis - Lysinibacillus louembei
KEGG pathway llb00900
Class: Metabolism > Metabolism of terpenoids and polyketides

Terpenoids, also known as isoprenoids, are a large class of natural products consisting of isoprene (C5) units. There are two biosynthetic pathways, the mevalonate pathway and the non-mevalonate pathway or the MEP/DOXP pathway, for the terpenoid building blocks: isopentenyl diphosphate (IPP) and dimethylallyl diphosphate (DMAPP). The action of prenyltransferases then generates higher-order building blocks: geranyl diphosphate (GPP), farsenyl diphosphate (FPP), and geranylgeranyl diphosphate (GGPP), which are the precursors of monoterpenoids (C10), sesquiterpenoids (C15), and diterpenoids (C20), respectively. Condensation of these building blocks gives rise to the precursors of sterols (C30) and carotenoids (C40). The MEP/DOXP pathway is absent in higher animals and fungi, but in green plants the MEP/DOXP and mevalonate pathways co-exist in separate cellular compartments. The MEP/DOXP pathway, operating in the plastids, is responsible for the formation of essential oil monoterpenes and linalyl acetate, some sesquiterpenes, diterpenes, and carotenoids and phytol. The mevalonate pathway, operating in the cytosol, gives rise to triterpenes, sterols, and most sesquiterpenes.

Related pathways
* Glycolysis / Gluconeogenesis; Steroid biosynthesis; Ubiquinone and other terpenoid-quinone biosynthesis; Cysteine and methionine metabolism; Sesquiterpenoid and triterpenoid biosynthesis
